PpGpp biosynthesis in Streptococcus gordonii str. Challis substr. CH1

Class: Purine metabolism. Proteins placed by automatic annotation (unreviewed entries).

Sub-pathway: ppGpp from GTP
Step 1 of 2: GTP diphosphokinase (EC 2.7.6.5). Genes: relA (SGO_1822, A8AZ81)
  GTP + ATP = guanosine 3'-diphosphate 5'-triphosphate + AMP [RHEA:22088]

Not placed at a step:
Other members. Genes: SGO_0486 (A8AVJ2), SGO_1222 (A8AXJ9)
